A KEGG organism pathway
Organism: Nitrosomonas sp. AL212 (Prokaryotes > Bacteria > Betaproteobacteria > Nitrosomonas)
Projected from a reference pathway through KEGG orthologs, so not all of it need apply to this organism.

## Reactions
L-Leucine <=> 4-Methyl-2-oxopentanoate. L-Leucine + 2-Oxoglutarate <=> 4-Methyl-2-oxopentanoate + L-Glutamate (R01090, EC 2.6.1.42). Catalysed by branched-chain amino acid aminotransferase: NAL212_0855.
Enzyme N6-(dihydrolipoyl)lysine => Enzyme N6-(lipoyl)lysine. Enzyme N6-(dihydrolipoyl)lysine + NAD+ <=> Enzyme N6-(lipoyl)lysine + NADH + H+ (R07618, EC 1.8.1.4). Catalysed by dihydrolipoyl dehydrogenase: NAL212_1335, NAL212_1028, NAL212_1391.
2-Methylacetoacetyl-CoA => Propanoyl-CoA + Acetyl-CoA. Propanoyl-CoA + Acetyl-CoA <=> CoA + 2-Methylacetoacetyl-CoA (R00927, EC 2.3.1.16). Catalysed by acetyl-CoA acyltransferase: NAL212_1990.
Acetyl-CoA <=> Acetoacetyl-CoA. 2 Acetyl-CoA <=> CoA + Acetoacetyl-CoA (R00238, EC 2.3.1.16, 2.3.1.9). Catalysed by acetyl-CoA C-acetyltransferase: NAL212_0503; acetyl-CoA acyltransferase: NAL212_1990.
(S)-Methylmalonate semialdehyde => Methylmalonate. (S)-Methylmalonate semialdehyde + NAD+ + H2O <=> Methylmalonate + NADH + H+ (R03869, EC 1.2.1.3). Catalysed by aldehyde dehydrogenase (NAD+): NAL212_2697.
L-Valine <=> 3-Methyl-2-oxobutanoic acid. L-Valine + 2-Oxoglutarate <=> 3-Methyl-2-oxobutanoic acid + L-Glutamate (R01214, EC 2.6.1.42). Catalysed by branched-chain amino acid aminotransferase: NAL212_0855.
L-Isoleucine <=> (S)-3-Methyl-2-oxopentanoic acid. L-Isoleucine + 2-Oxoglutarate <=> (S)-3-Methyl-2-oxopentanoic acid + L-Glutamate (R02199, EC 2.6.1.42). Catalysed by branched-chain amino acid aminotransferase: NAL212_0855.

This pathway is Valine, leucine and isoleucine degradation - Nitrosomonas sp. AL212.
KEGG pathway nit00280
Class: Metabolism > Amino acid metabolism
